3,4-dihydroxybenzoate biosynthesis in Caballeronia telluris

Class: Aromatic compound metabolism. Proteins placed by automatic annotation (unreviewed entries).

Sub-pathway: 3,4-dihydroxybenzoate from 3-dehydroquinate
Step 2 of 2: 3-dehydroshikimate dehydratase (EC 4.2.1.118). Genes: AWB66_00843 (A0A158FEN9)
  3-dehydroshikimate = 3,4-dihydroxybenzoate + H2O [RHEA:24848]
